A KEGG organism pathway
Organism: Astur gentilis (Northern goshawk) (Eukaryotes > Animals > Birds > Accipitriformes)
Genes are placed on KEGG's reference pathway by orthology. The organism may not use every step.
Only part of this genome's gene assignments is listed here.

## Interactions and regulation (reference wiring, genes placed by orthology)
TGFB1/TGFB2/TGFB3 activates TGFBR1/TGFBR2/126044671 [TGFBR2].
TGFBR1/TGFBR2/126044671 [TGFBR2] activates SMAD2/SMAD3.
SMAD2/SMAD3 induces expression of 126036301 [CDKN2B].
126036301 [CDKN2B] inhibits the complex of CDK4/CDK6 + CCND1/CCND2/CCND3.
The complex of CDK4/CDK6 + CCND1/CCND2/CCND3 inhibits RB1/RBL1/RBL2 by phosphorylation.
RB1/RBL1/RBL2 inhibits E2F1 group (E2F1, E2F2, E2F3, E2F4, E2F5).
E2F1 group induces expression of MYBL2 and FOXM1.
MYBL2 binds LIN9 group (LIN9, LIN52, LIN54, RBBP4).
FOXM1 binds LIN9 group.
CDK4/CDK6 binds CCND1/CCND2/CCND3.
PIK3CD group (PIK3CD, PIK3CB, PIK3CA, PIK3R1, PIK3R2, PIK3R3) indirectly inhibits FOXO1/FOXO3.
FOXO1/FOXO3 binds SMAD2/SMAD3.
126034962 [MHC1] indirectly induces expression of CDKN1A.
CDKN1A inhibits CDK2.
CDK2 inhibits RB1/RBL1/RBL2 by phosphorylation.
SIRT1 inhibits FOXO3.
FOXO3 induces expression of CDKN1A.
CDKN1A inhibits the complex of CDK2 + CCNA1, CDK2 and the complex of CDK4/CDK6 + CCND1/CCND2/CCND3.
The complex of CDK4/CDK6 + CCND1/CCND2/CCND3 inhibits RB1/RBL1/RBL2 by phosphorylation.
CDK2 inhibits RB1/RBL1/RBL2 by phosphorylation.
The complex of CDK2 + CCNA1 activates MYBL2 by phosphorylation.
PTEN inhibits Phosphatidylinositol-3,4,5-trisphosphate.
Phosphatidylinositol-3,4,5-trisphosphate activates AKT2/AKT1/AKT3.
AKT2/AKT1/AKT3 inhibits FOXO3 and TSC1/TSC2 by phosphorylation.
TSC1/TSC2 inhibits RHEB.
RHEB activates MTOR.
MTOR indirectly activates TP53.
TP53 induces expression of CDKN1A.
The complex of SMAD2/SMAD3 + FOXO1/FOXO3 induces expression of CDKN1A.
KRAS group (KRAS, NRAS, RRAS2, MRAS, HRAS) activates PIK3CD group, RASSF5 and RAF1.
KRAS group activates Hydroxyl radical/Hydrogen peroxide.
PIK3CD group activates Phosphatidylinositol-3,4,5-trisphosphate.
RASSF5 activates HIPK4 group (HIPK4, HIPK3, HIPK2, HIPK1) and PPP1CC/PPP1CA/PPP1CB.
HIPK4 group activates TP53 by phosphorylation.
PPP1CC/PPP1CA/PPP1CB activates RB1/RBL1/RBL2 by dephosphorylation.
RAF1 activates MAP2K1/MAP2K2 by phosphorylation.
MAP2K1/MAP2K2 activates MAPK1 by phosphorylation.
MAPK1 activates ETS1 and MAPK11 group (MAPK11, MAPK12, MAPK13, 126052499 [P38]) by phosphorylation.
MAPK11 group activates TP53 by phosphorylation.
Hydroxyl radical/Hydrogen peroxide activates MAP2K3/MAP2K6.
MAP2K3/MAP2K6 activates MAPK11 group by phosphorylation.
The complex of RASSF5 + BTRC/FBXW11 inhibits MDM2.
MDM2 inhibits TP53.
The complex of MRE11 + RAD50 + NBN binds RAD50.
The complex of MRE11 + RAD50 + NBN activates ATM by phosphorylation.
ATM inhibits SQSTM1.
ATM activates CHEK2 by phosphorylation.
CHEK2 activates TP53 by phosphorylation.
SQSTM1 inhibits GATA4.
GATA4 induces expression of TRAF3IP2.
TRAF3IP2 indirectly activates NFKB1/RELA.
The complex of RAD9A/RAD9B + RAD1 + HUS1 binds RAD1.
The complex of RAD9A/RAD9B + RAD1 + HUS1 activates ATR by phosphorylation.
ATR activates CHEK1 by phosphorylation.
ATR inhibits SQSTM1.
CHEK1 activates TP53 by phosphorylation.
CHEK1 inhibits CDC25A by phosphorylation.
CDC25A activates the complex of CDK1 + CCNB1/CCNB2/CCNB3, CDK2 and the complex of CDK4/CDK6 + CCND1/CCND2/CCND3.
CDK2 inhibits RB1/RBL1/RBL2 by phosphorylation.
The complex of CDK4/CDK6 + CCND1/CCND2/CCND3 inhibits RB1/RBL1/RBL2 by phosphorylation.
SIRT1 inhibits TP53.
CDK2 binds CCNA1.
CDK1 binds CCNB1/CCNB2/CCNB3.
Sirolimus inhibits MTOR.
MTOR inhibits EIF4EBP1 by phosphorylation.
Calcium cation activates CALML4 and CAPN11/CAPN1/126052620 [CAPN2].
CALML4 activates PPP3CB group (PPP3CB, PPP3CA, PPP3CC, PPP3R1).
PPP3CB group activates NFATC1/NFATC2/NFATC3 by dephosphorylation.
SLC25A4/SLC25A31/SLC25A6 binds the complex of SLC25A4/SLC25A31/SLC25A6 + VDAC1/VDAC2/VDAC3 + PPID.

## Genes
PIK3CD (126038725): phosphatidylinositol 4,5-bisphosphate 3-kinase catalytic subunit delta isoform isoform X1 [K00922; EC 2.7.1.153]
PIK3CB (126039498): phosphatidylinositol 4,5-bisphosphate 3-kinase catalytic subunit beta isoform [K00922; EC 2.7.1.153]
PIK3CA (126039662): phosphatidylinositol 4,5-bisphosphate 3-kinase catalytic subunit alpha isoform [K00922; EC 2.7.1.153]
PTEN (126042675): phosphatidylinositol 3,4,5-trisphosphate 3-phosphatase and dual-specificity protein phosphatase PTEN [K01110; EC 3.1.3.16, 3.1.3.48, 3.1.3.67]
CAPN11 (126051602): calpain-11 [K01367; EC 3.4.22.52]
CAPN1 (126053403): calpain-1 catalytic subunit isoform X1 [K01367; EC 3.4.22.52]
CDK1 (126043095): cyclin-dependent kinase 1 [K02087; EC 2.7.11.22, 2.7.11.23]
CDK4 (126037403): cyclin-dependent kinase 4 [K02089; EC 2.7.11.22]
CDK6 (126037800): cyclin-dependent kinase 6 [K02091; EC 2.7.11.22]
CALML4 (126044113): calmodulin-like protein 4 isoform X1 [K02183]
CDK2 (126046462): cyclin-dependent kinase 2 [K02206; EC 2.7.11.22]
CHEK1 (126038521): serine/threonine-protein kinase Chk1 [K02216; EC 2.7.11.1]
NFKB1 (126044906): LOW QUALITY PROTEIN: nuclear factor NF-kappa-B p105 subunit [K02580]
PIK3R1 (126035899): phosphatidylinositol 3-kinase regulatory subunit alpha isoform X1 [K02649]
PIK3R2 (126041847): phosphatidylinositol 3-kinase regulatory subunit beta [K02649]
PIK3R3 (126041935): phosphatidylinositol 3-kinase regulatory subunit gamma isoform X1 [K02649]
ETS1 (126038522): protein C-ets-1 isoform X1 [K02678]
RAD1 (126036531): cell cycle checkpoint protein RAD1 [K02830; EC 3.1.11.2]
HRAS (126047240): GTPase HRas [K02833]
BTRC (126042593): F-box/WD repeat-containing protein 1A isoform X1 [K03362]
FBXW11 (126050911): F-box/WD repeat-containing protein 11 isoform X1 [K03362]
126052620: calpain-2 catalytic subunit isoform X1 [K03853; EC 3.4.22.53]
SERPINE1 (126034679): plasminogen activator inhibitor 1 [K03982]
PPP3CB (126042553): serine/threonine-protein phosphatase 2B catalytic subunit beta isoform isoform X1 [K04348; EC 3.1.3.16]
PPP3CA (126044753): protein phosphatase 3 catalytic subunit alpha isoform X1 [K04348; EC 3.1.3.16]
PPP3CC (126051420): serine/threonine-protein phosphatase 2B catalytic subunit gamma isoform isoform X1 [K04348; EC 3.1.3.16]
RAF1 (126049891): RAF proto-oncogene serine/threonine-protein kinase isoform X1 [K04366; EC 2.7.11.1]
MAP2K1 (126043484): dual specificity mitogen-activated protein kinase kinase 1 [K04368; EC 2.7.12.2]
MAP2K2 (126041897): dual specificity mitogen-activated protein kinase kinase 2 [K04369; EC 2.7.12.2]
MAPK1 (126040843): mitogen-activated protein kinase 1 [K04371; EC 2.7.11.24]
MYC (126050260): myc proto-oncogene protein [K04377]
TGFBR2 (126037839): TGF-beta receptor type-2 isoform X1 [K04388; EC 2.7.11.30]
126044671: TGF-beta receptor type-2-like [K04388; EC 2.7.11.30]
MAP2K3 (126034069): dual specificity mitogen-activated protein kinase kinase 3 isoform X1 [K04432; EC 2.7.12.2]
MAP2K6 (126044026): dual specificity mitogen-activated protein kinase kinase 6 [K04433; EC 2.7.12.2]
MAPK11 (126044349): mitogen-activated protein kinase 11 [K04441; EC 2.7.11.24]
MAPK12 (126044350): mitogen-activated protein kinase 12 isoform X1 [K04441; EC 2.7.11.24]
MAPK13 (126052497): mitogen-activated protein kinase 13 isoform X1 [K04441; EC 2.7.11.24]
126052499: mitogen-activated protein kinase 14 isoform X1 [K04441; EC 2.7.11.24]
MAPKAPK2 (126052287): MAP kinase-activated protein kinase 2 isoform X1 [K04443; EC 2.7.11.1]
NFATC1 (126048721): nuclear factor of activated T-cells, cytoplasmic 1 isoform X1 [K04446]
TP53 (126034674): cellular tumor antigen p53 isoform X1 [K04451]
AKT2 (126036142): RAC-beta serine/threonine-protein kinase [K04456; EC 2.7.11.1]
AKT1 (126050514): RAC-alpha serine/threonine-protein kinase isoform X1 [K04456; EC 2.7.11.1]
AKT3 (126051764): RAC-gamma serine/threonine-protein kinase isoform X1 [K04456; EC 2.7.11.1]
SMAD2 (126036392): mothers against decapentaplegic homolog 2 [K04500]
CCND1 (126046852): G1/S-specific cyclin-D1 [K04503]
TGFBR1 (126048765): TGF-beta receptor type-1 [K04674; EC 2.7.11.30]
RBL1 (126045305): retinoblastoma-like protein 1 isoform X1 [K04681]
E2F4 (126040271): transcription factor E2F4 isoform X1 [K04682]
E2F5 (126048336): transcription factor E2F5 [K04682]
126036301: cyclin-dependent kinase inhibitor 2B [K04685]
ATM (126048517): serine-protein kinase ATM isoform X1 [K04728; EC 2.7.11.1]
RELA (126053415): transcription factor p65 [K04735]
CACNA1D (126049719): voltage-dependent calcium channel L type alpha-1D [K04851]
ITPR1 (126049978): inositol 1,4,5-triphosphate receptor type 1 [K04958]
ITPR2 (126047976): inositol 1,4,5-triphosphate receptor type 2 [K04959]
ITPR3 (126052517): inositol 1,4,5-triphosphate receptor type 3 [K04960]
TRPV4 (126040650): transient receptor potential cation channel subfamily V member 4 [K04973]
TRPM7 (126043720): transient receptor potential cation channel subfamily M member 7 isoform X1 [K04982; EC 2.7.11.1]
IL6 (126037943): interleukin 6 [K05405]
VDAC1 (126050941): voltage-dependent anion channel protein 1 [K05862]
SLC25A4 (126036924): ADP/ATP translocase 1 [K05863]
SLC25A31 (126045032): LOW QUALITY PROTEIN: ADP/ATP translocase 4 [K05863]
SLC25A6 (126053049): ADP/ATP translocase 3 [K05863]
PPID (126052771): peptidyl-prolyl cis-trans isomerase D [K05864; EC 5.2.1.8]
CCNB1 (126035998): G2/mitotic-specific cyclin-B1 [K05868]
PPP3R1 (126038433): serine/threonine-protein phosphatase 2B regulatory subunit [K06268]
PPP1CC (126040799): serine/threonine-protein phosphatase PP1-gamma catalytic subunit [K06269; EC 3.1.3.16]
PPP1CA (126047502): serine/threonine-protein phosphatase PP1-alpha catalytic subunit [K06269; EC 3.1.3.16]
PPP1CB (126052700): serine/threonine-protein phosphatase PP1-beta catalytic subunit isoform X1 [K06269; EC 3.1.3.16]
RB1 (126045065): retinoblastoma-associated protein isoform X1 [K06618]
E2F3 (126048593): transcription factor E2F3 isoform X1 [K06620]
CDKN1A (126052251): cyclin-dependent kinase inhibitor 1 [K06625]
CCNA1 (126048294): cyclin-A1 isoform X1 [K06627]
ATR (126039526): serine/threonine-protein kinase ATR isoform X1 [K06640; EC 2.7.11.1]
CHEK2 (126040677): serine/threonine-protein kinase Chk2 isoform X1 [K06641; EC 2.7.11.1]
MDM2 (126034595): E3 ubiquitin-protein ligase Mdm2 isoform X1 [K06643; EC 2.3.2.27]
CDC25A (126037607): M-phase inducer phosphatase 1 isoform X1 [K06645; EC 3.1.3.48]
126034962: class I histocompatibility antigen, F10 alpha chain-like isoform X1 [K06751]
FOXO1 (126045202): forkhead box protein O1 [K07201]
MTOR (126041484): serine/threonine-protein kinase mTOR isoform X1 [K07203; EC 2.7.11.1]
EIF4EBP1 (126051734): eukaryotic translation initiation factor 4E binding protein 1 [K07205]
TSC1 (126052272): tuberous sclerosis 1 [K07206]
TSC2 (126034317): tuberous sclerosis 2 [K07207]
RHEB (126038044): Ras homolog enriched in brain [K07208]
KRAS (126047787): GTPase KRas [K07827]
NRAS (126051882): GTPase NRas [K07828]
RRAS2 (126047224): Ras-related protein R-Ras2 [K07830]
MRAS (126040335): Ras-related protein M-Ras [K07831]
RASSF5 (126052012): Ras association domain-containing protein 5 [K08015]
HIPK4 (126035756): homeodomain-interacting protein kinase 4 [K08826; EC 2.7.11.1]
HIPK3 (126047190): homeodomain-interacting protein kinase 3 isoform X1 [K08826; EC 2.7.11.1]
HIPK2 (126048128): homeodomain-interacting protein kinase 2 isoform X1 [K08826; EC 2.7.11.1]
HIPK1 (126052019): homeodomain-interacting protein kinase 1 isoform X1 [K08826; EC 2.7.11.1]
GATA4 (126046590): transcription factor GATA-4 isoform X1 [K09183]
E2F2 (126047381): transcription factor E2F2 [K09389]
FOXM1 (126047747): forkhead box protein M1 [K09406]
FOXO3 (126046131): forkhead box protein O3 [K09408]
CXCL5 (126044837): alveolar macrophage chemotactic factor-like [K10030]
126044932: interleukin-8-like isoform X1 [K10030]
126045009: interleukin-8-like isoform X1 [K10030]
126045010: interleukin-8-like [K10030]
IGFBP3 (126048596): insulin-like growth factor-binding protein 3 [K10138]
CCND2 (126047911): G1/S-specific cyclin-D2 [K10151]
CCND3 (126052028): G1/S-specific cyclin-D3 isoform X1 [K10152]
RBBP4 (126046988): histone-binding protein RBBP4 [K10752]
MRE11 (126048303): double-strand break repair protein MRE11 [K10865]
RAD50 (126051002): DNA repair protein RAD50 [K10866; EC 3.6.-.-]
NBN (126046576): nibrin [K10867]
HUS1 (126048561): HUS1 checkpoint protein [K10903]
RAD9A (126047501): cell cycle checkpoint control protein RAD9A isoform X1 [K10994; EC 3.1.11.2]
RAD9B (126040572): cell cycle checkpoint control protein RAD9B [K10995]
SIRT1 (126042538): NAD-dependent protein deacetylase sirtuin-1 isoform X1 [K11411; EC 2.3.1.286]
TGFB1 (126036615): transforming growth factor beta-1 proprotein isoform X1 [K13375]
TGFB2 (126052724): transforming growth factor beta-2 [K13376]
TGFB3 (126049246): transforming growth factor beta-3 [K13377]
SQSTM1 (126051095): sequestosome 1 [K14381]
VDAC2 (126043153): voltage-dependent anion channel protein 2 [K15040]
VDAC3 (126051575): voltage-dependent anion channel protein 3 [K15041]
RBL2 (126041290): retinoblastoma-like protein 2 isoform X1 [K16332]
NFATC2 (126045483): nuclear factor of activated T-cells, cytoplasmic 2 isoform X1 [K17332]
NFATC3 (126040608): nuclear factor of activated T-cells, cytoplasmic 3 isoform X1 [K17333]
E2F1 (126045907): transcription factor E2F1 [K17454]
MCU (126043116): calcium uniporter protein, mitochondrial [K20858]
TRAF3IP2 (126046043): adaptor protein CIKS [K21124]
MYBL2 (126045608): myb-related protein B isoform X1 [K21769]
CCNB2 (126043964): G2/mitotic-specific cyclin-B2 [K21770]
CCNB3 (126050361): G2/mitotic-specific cyclin-B3 [K21771]
LIN9 (126052657): protein lin-9 [K21773]
LIN52 (126049363): protein lin-52 [K21775]
LIN54 (126044887): protein lin-54 [K21776]
SMAD3 (126043772): mothers against decapentaplegic homolog 3 [K23605]

The pathway described above: Cellular senescence - Astur gentilis (Northern goshawk)
KEGG pathway agen04218
Class: Cellular Processes > Cell growth and death

Cellular senescence is a state of irreversible cellular arrest and can be triggered by a number of factors, such as telomere shortening, oncogene activation, irradiation, DNA damage and oxidative stress. It is characterized by enlarged flattened morphology, senescence-associated beta-galactosidase (SA-b-gal) activity, secretion of inflammatory cytokines, growth factors and matrix metalloproteinases, as part of the senescence-associated secretory phenotype (SASP). Cellular senescence is functionally associated with many biological processes including aging, tumor suppression, placental biology, embryonic development, and wound healing.
